Phospholipid biosynthesis in Candidatus Arsenophonus lipoptenae CB

Genome GCF_001534665.1 (Gammaproteobacteria); 7 of 8 orthologous groups present.

- PlsB, Glycerol-3-phosphate O-acyltransferase (COG2937; EC 2.3.1.15): AUT07_RS03205 (WP_066284043.1, 817 aa)
  sn-glycerol 3-phosphate + an acyl-CoA = a 1-acyl-sn-glycero-3-phosphate + CoA
- PlsC, 1-acyl-sn-glycerol-3-phosphate acyltransferase (COG0204; EC 2.3.1.51): AUT07_RS02060 (WP_066283538.1, 243 aa)
  a 1-acyl-sn-glycero-3-phosphate + an acyl-CoA = a 1,2-diacyl-sn-glycero-3-phosphate + CoA
- CdsA, CDP-diglyceride synthetase (COG0575; EC 2.7.7.41): AUT07_RS00100 (WP_066282528.1, 290 aa)
  a 1,2-diacyl-sn-glycero-3-phosphate + CTP + H(+) = a CDP-1,2-diacyl-sn-glycerol + diphosphate
- Cls, Phosphatidylserine/phosphatidylglycerophosphate/cardiolipin synthase (COG1502; EC 2.7.8.8): AUT07_RS00295 (WP_066282616.1, 486 aa), AUT07_RS02955 (WP_066283937.1, 452 aa)
  a CDP-1,2-diacyl-sn-glycerol + L-serine = a 1,2-diacyl-sn-glycero-3-phospho-L-serine + CMP + H(+)
- Psd, Phosphatidylserine decarboxylase (COG0688; EC 4.1.1.65): AUT07_RS02985 (WP_083495551.1, 308 aa)
  a 1,2-diacyl-sn-glycero-3-phospho-L-serine + H(+) = a 1,2-diacyl-sn-glycero-3-phosphoethanolamine + CO2
- PgsA, Phosphatidylglycerophosphate synthase (COG0558; EC 2.7.8.5): AUT07_RS00480 (WP_066282716.1, 182 aa)
  a CDP-1,2-diacyl-sn-glycerol + sn-glycerol 3-phosphate = a 1,2-diacyl-sn-glycero-3-phospho-(1'-sn-glycero-3'-phosphate) + CMP + H(+)
- PgpA, Phosphatidylglycerophosphatase A (COG1267; EC 3.1.3.27): AUT07_RS01210 (WP_066284149.1, 162 aa)
  a 1,2-diacyl-sn-glycero-3-phospho-(1'-sn-glycero-3'-phosphate) + H2O = a 1,2-diacyl-sn-glycero-3-phospho-(1'-sn-glycerol) + phosphate
Not found in this genome: PgpB (COG0671)
